Protein biosynthesis > ribosome biogenesis > small ribosomal subunit (SSU) > SSU processome > pre-40S ribosomal subunit nuclear assembly > assembly factor (Sof1)
Eragrostis curvula, MapMan bin assignment (PLAZA 5.0)

Identifier: 17.1.3.2.1.7
Parent bin: Protein biosynthesis > ribosome biogenesis > small ribosomal subunit (SSU) > SSU processome > pre-40S ribosomal subunit nuclear assembly

Genes assigned to this bin (2):
- EJB05_54758
- EJB05_32802
